Organism: Oryza sativa japonica
Source: OryzaCyc PMN 17 (computationally predicted pathway/genome database)

Steps:
1. formate + CTP + H+ => dCTP + CO2 + H2O (EC 1.1.98.6)
   no enzyme is linked to this step in the database
2. H+ + H2O + dCTP => ammonium + dUTP (EC 3.5.4.13)
   no enzyme is linked to this step in the database
3. formate + UTP + H+ => dUTP + CO2 + H2O (EC 1.1.98.6)
   no enzyme is linked to this step in the database
4. dUTP + H2O => H+ + dUMP + pyrophosphate (EC 3.6.1.23, 3.6.1.9)
   enzyme: dUTP diphosphatase, encoded by Os03g0669100
   follows step 2
5. a 5,10-methylenetetrahydrofolate + dUMP => dTMP + a 7,8-dihydrofolate (EC 2.1.1.45)
   enzyme: thymidylate synthase, encoded by Os11g0484400, Os12g0446900, Os11g0615250
6. ATP + dTMP => ADP + dTDP (EC 2.7.4.12, 2.7.4.13, 2.7.4.9)
   enzyme: T2-induced deoxynucleotide kinase, encoded by Os07g0639900
7. ATP + dTDP => ADP + dTTP (EC 2.7.4.6)
   no enzyme is linked to this step in the database

Genes (5): Os03g0669100, Os11g0484400, Os12g0446900, Os11g0615250, Os07g0639900

This is the pathway pyrimidine deoxyribonucleotides de novo biosynthesis II

Identifier: PWY-7187
Pathway class: Pyrimidine Deoxyribonucleotide De Novo Biosynthesis
References: PMID 17651436

Summary:
General Background Pyrimidine and purine nucleoside triphosphates are the activated precursors of DNA and RNA. The pyrimidine deoxyribonucleoside triphosphates dCTP and dTTP are incorporated into DNA while the ribonucleoside triphosphates CTP and UTP are incorporated into RNA. In addition, their diphosphates form activated derivatives of other molecules, such as UDP-α-D-glucose, CMP-3-deoxy-β-D-manno-octulosonate and dTDP-α-D-fucopyranose, for use in biosynthesis of polysaccharides, glycoproteins and phospholipids [PMID 9576794, 12369616, 16024685, 16669783]. In addition to de novo biosynthesis, salvage pathways reutilize exogenous free bases and nucleosides and some of the resulting pyrimidine nucleotides can enter the de novo biosynthesis pathways (see pyrimidine ribonucleosides salvage I, pyrimidine nucleobases salvage I and pyrimidine deoxyribonucleosides salvage). The de novo biosynthetic pathways consume relatively large amounts of high energy phosphate and reducing power, and thus organisms prefer to use salvage pathways when possible. However, the de novo biosynthetic pathways are necessary when exogenous precursors are limiting. In order to conserve resources, the de novo pathways are regulated both by allosteric enzymes and at the gene expression level. These essential, evolutionarily conserved biosynthetic and salvage pathways are found in both prokaryotes and eukaryotes. The pyrimidine nucleotide de novo biosynthetic pathway derives in part from the central metabolic precursors oxaloacetate and D-ribose 5-phosphate. L-aspartate, a precursor of pyrimidine ribonucleotides, is derived from oxaloacetate, which is generated in the TCA cycle. About This Pathway The pathway shown here illustrates a route in which the pyrimidine ribonucleotides CTP and UTP are converted to the deoxyribonucleotides dCTP and dUTP, which are subsequently modified to other deoxyribonucleotides, including the thymine deoxyribonucleoside triphosphate dTTP. While most organisms utilize a different route (see pyrimidine deoxyribonucleotides de novo biosynthesis I), this pathway is found in bacteria that possess two specialized enzymes - ribonucleoside-triphosphate reductase (EC 1.17.4.2), an enzyme that can reduce nucleoside triphosphates to their respective deoxynucleoside triphosphates (most organism posses EC 1.17.4.1, which can only accept nucleoside diphosphates), and dCTP deaminase (EC 3.5.4.13), an enzyme that can deaminate dCTP to dUMP. In this pathway the deoxyribonucleotide dUTP is formed in two ways - by the direct reduction of UTP, and by the deamination of dCTP, which is formed from CTP either directly by ribonucleoside-triphosphate reductase, or in two steps, as described in pyrimidine deoxyribonucleotides de novo biosynthesis I. Once formed, dUTP is dephosphorylated to dUMP. Deamination of dCTP is the major route for de novo formation of dUMP in aerobically-growing Escherichia coli. It supplies 70-80% of total dUMP [PMID 17651436]. Formation of the DNA-specific end product dTTP requires reductive methylation of dUMP to dTMP by 5,10-methylenetetrahydropteroyl mono-L-glutamate catalyzed by thymidylate synthase (EC 2.1.1.45). The enzyme only accepts the mono-phosphorylated form dUMP. Thus, the first deoxyuridine nucleotide that is formed in this route,, dUTP, needs to be converted to the monophosphate form by the removal of a diphosphate group, resulting in dUMP. Once dTMP is formed, two phosphorylations follow to form dTTP. The first step is catalyzed by the highly specific dTMP kinase, while the second step is catalyzed by the broad substrate range enzyme nucleoside diphosphate kinase.
